Menaquinone biosynthesis in Candidatus Accumulibacter phosphatis

Class: Quinol/quinone metabolism. Proteins placed by automatic annotation (unreviewed entries).

Sub-pathway: menaquinol from 1,4-dihydroxy-2-naphthoate
Step 2 of 2: demethylmenaquinone methyltransferase (EC 2.1.1.163); 2-methoxy-6-polyprenyl-1,4-benzoquinol methylase (EC 2.1.1.201). Genes: ubiE (ACCUM_3636, A0A5S4ENW9)
  a 2-demethylmenaquinol + S-adenosyl-L-methionine = a menaquinol + S-adenosyl-L-homocysteine + H(+) [RHEA:42640]
  a 2-methoxy-6-(all-trans-polyprenyl)benzene-1,4-diol + S-adenosyl-L-methionine = a 5-methoxy-2-methyl-3-(all-trans-polyprenyl)benzene-1,4-diol + S-adenosyl-L-homocysteine + H(+) [RHEA:28286]
